Cell wall biosynthesis in Roseomonas cervicalis ATCC 49957
Subsystem of AGORA2 Roseomonas cervicalis ATCC 49957, a genome-scale metabolic model of Roseomonas cervicalis ATCC 49957, version 2.01. It holds 31 reactions and 19 genes.

1. Ethanolamine ammonia-lyase, EC 4.3.1.7
   Ethanolamine -> Acetaldehyde + Ammonium  (cytosol)
   Genes: HMPREF0731_RS10990 or HMPREF0731_RS16510
   Rhea 15316; KEGG R00749; MetaNetX MNXR97968

2. glucosamine-1-phosphate N-acetyltransferase, EC 2.3.1.157
   Acetyl-CoA + D-Glucosamine 1-phosphate -> N-Acetyl-D-glucosamine 1-phosphate + CoA + H+  (cytosol)
   Genes: HMPREF0731_RS11120 and HMPREF0731_RS11120
   MetaNetX MNXR2417

3. glutamine synthetase (uaaAgld), EC 6.3.1.2
   ATP + Ammonium + Undecaprenyl-diphospho-N-acetylmuramoyl-(N-acetylglucosamine)-L-alanyl-D-glutamyl-L-lysyl-D-alanyl-D-alanine -> ADP + H+ + phosphate + Undecaprenyl-diphospho-N-acetylmuramoyl-(N-acetylglucosamine)-L-alanyl-D-glutaminyl-L-lysyl-D-alanyl-D-alanine  (cytosol)
   Genes: HMPREF0731_RS02990
   MetaNetX MNXR83019

4. glutamine synthetase (uaaGgla), EC 6.3.1.2
   ATP + Ammonium + Undecaprenyl-diphospho-N-acetylmuramoyl-(N-acetylglucosamine)-L-alanyl-gamma-D-glutamyl-L-lysyl-D-alanyl-D-alanine -> ADP + H+ + phosphate + Undecaprenyl-diphospho-N-acetylmuramoyl-(N-acetylglucosamine)-L-alanyl-D-isoglutaminyl-L-lysyl-D-alanyl-D-alanine  (cytosol)
   Genes: HMPREF0731_RS02990
   MetaNetX MNXR83020

5. Hexadecanoyl(palmitoyl)-glycerol-3-phosphate O-acyltransferase
   Glycerol 3-phosphate + fa6coa,Iso-C16:0 CoA Isohexadecanoyl-CoA <-> 1-hexadecanoyl-sn-glycerol 3-phosphate + CoA  (cytosol)
   Genes: HMPREF0731_RS00555 and HMPREF0731_RS01845
   MetaNetX MNXR80496

6. phosphoglucosamine mutase, EC 5.4.2.10
   D-Glucosamine 1-phosphate <-> D-Glucosamine 6-phosphate  (cytosol)
   Genes: HMPREF0731_RS03500
   MetaNetX MNXR4183

7. Stearoyl-glycerol-3-phosphate O-acyltransferase
   Glycerol 3-phosphate + Stearoyl-CoA (n-C18:0CoA) -> 1-octadecanoyl-sn-glycerol 3-phosphate + CoA  (cytosol)
   Genes: HMPREF0731_RS01845 and HMPREF0731_RS00555
   MetaNetX MNXR92341

8. Tetradecanoyl-CoA(myristoyl)-glycerol-3-phosphate O-acyltransferase
   Glycerol 3-phosphate + Tetradecanoyl-CoA (n-C14:0CoA) <-> 1-tetradecanoyl-sn-glycerol 3-phosphate + CoA  (cytosol)
   Genes: HMPREF0731_RS01845 and HMPREF0731_RS00555
   MetaNetX MNXR28660

9. DTDP-4-Dehydrorhamnose 3, 5-Epimerase, EC 5.1.3.13
   dTDP-4-dehydro-6-deoxy-alpha-D-glucose(2-) -> dTDP-4-dehydro-6-deoxy-L-mannose(2-)  (cytosol)
   Genes: HMPREF0731_RS23770
   MetaNetX MNXR74752

10. myristoyl-lipoteichoic acid synthesis (n=24), linked, N-acetylglucosamine substituted, EC 2.7.8.-
   Myristoyllipoteichoic acid (n=24), linked, unsubstituted + 24 UDP-N-acetyl-alpha-D-glucosamine(2-) <-> 24 H+ + Myristoyllipoteichoic acid (n=24), linked, N-acetyl-D-glucosamine + 24 UDP  (cytosol)
   Genes: HMPREF0731_RS06910
   MetaNetX MNXR67455

11. palmitoyl-lipoteichoic acid synthesis (n=24), linked, N-acetylglucosamine substituted, EC 2.7.8.-
   Palmitoyllipoteichoic acid (n=24), linked, unsubstituted + 24 UDP-N-acetyl-alpha-D-glucosamine(2-) <-> 24 H+ + Palmitoyllipoteichoic acid (n=24), linked, N-acetyl-D-glucosamine + 24 UDP  (cytosol)
   Genes: HMPREF0731_RS06910
   MetaNetX MNXR67454

12. stearoyl-lipoteichoic acid synthesis (n=24), linked, N-acetylglucosamine substituted, EC 2.7.8.-
   Stearoyllipoteichoic acid (n=24), linked, unsubstituted + 24 UDP-N-acetyl-alpha-D-glucosamine(2-) <-> 24 H+ + Stearoyllipoteichoic acid (n=24), linked, N-acetyl-D-glucosamine + 24 UDP  (cytosol)
   Genes: HMPREF0731_RS06910
   MetaNetX MNXR67456

13. anteisopentadecanoyl-lipoteichoic acid synthesis (n=24), linked, N-acetylglucosamine substituted, EC 2.7.8.-
   Anteisopentadecanoyllipoteichoic acid (n=24), linked, unsubstituted + 24 UDP-N-acetyl-alpha-D-glucosamine(2-) <-> Anteisopentadecanoyllipoteichoic acid (n=24), linked, N-acetyl-D-glucosamine + 24 H+ + 24 UDP  (cytosol)
   Genes: HMPREF0731_RS06910
   MetaNetX MNXR67461

14. anteisoheptadecanoyl-lipoteichoic acid synthesis (n=24), linked, N-acetylglucosamine substituted, EC 2.7.8.-
   Anteisoheptadecanoyllipoteichoic acid (n=24), linked, unsubstituted + 24 UDP-N-acetyl-alpha-D-glucosamine(2-) <-> Anteisoheptadecanoyllipoteichoic acid (n=24), linked, N-acetyl-D-glucosamine + 24 H+ + 24 UDP  (cytosol)
   Genes: HMPREF0731_RS06910
   MetaNetX MNXR67458

15. isotetradecanoyl-lipoteichoic acid synthesis (n=24), linked, N-acetylglucosamine substituted, EC 2.7.8.-
   Isotetradecanoyllipoteichoic acid (n=24), linked, unsubstituted + 24 UDP-N-acetyl-alpha-D-glucosamine(2-) <-> 24 H+ + Isotetradecanoyllipoteichoic acid (n=24), linked, N-acetyl-D-glucosamine + 24 UDP  (cytosol)
   Genes: HMPREF0731_RS06910
   MetaNetX MNXR67459

16. isopentadecanoyl-lipoteichoic acid synthesis (n=24), linked, N-acetylglucosamine substituted, EC 2.7.8.-
   Isopentadecanoyllipoteichoic acid (n=24), linked, unsubstituted + 24 UDP-N-acetyl-alpha-D-glucosamine(2-) <-> 24 H+ + Isopentadecanoyllipoteichoic acid (n=24), linked, N-acetyl-D-glucosamine + 24 UDP  (cytosol)
   Genes: HMPREF0731_RS06910
   MetaNetX MNXR67460

17. isohexadecanoyl-lipoteichoic acid synthesis (n=24), linked, N-acetylglucosamine substituted, EC 2.7.8.-
   Isohexadecanoyllipoteichoic acid (n=24), linked, unsubstituted + 24 UDP-N-acetyl-alpha-D-glucosamine(2-) <-> 24 H+ + Isohexadecanoyllipoteichoic acid (n=24), linked, N-acetyl-D-glucosamine + 24 UDP  (cytosol)
   Genes: HMPREF0731_RS06910
   MetaNetX MNXR67462

18. isoheptadecanoyl-lipoteichoic acid synthesis (n=24), linked, N-acetylglucosamine substituted, EC 2.7.8.-
   Isoheptadecanoyllipoteichoic acid (n=24), linked, unsubstituted + 24 UDP-N-acetyl-alpha-D-glucosamine(2-) <-> 24 H+ + Isoheptadecanoyllipoteichoic acid (n=24), linked, N-acetyl-D-glucosamine + 24 UDP  (cytosol)
   Genes: HMPREF0731_RS06910
   MetaNetX MNXR67457

19. UDP-N-acetylenolpyruvoylglucosamine reductase, EC 1.1.1.158
   H+ + NADPH + UDP-N-acetyl-3-O-(1-carboxyvinyl)-D-glucosamine -> NADP+ + UDP-N-acetylmuramate  (cytosol)
   Genes: HMPREF0731_RS10235
   MetaNetX MNXR55988

20. UDP-N-acetylmuramoyl-L-alanine synthetase, EC 6.3.2.8
   L-alanine + ATP + UDP-N-acetylmuramate -> ADP + H+ + phosphate + UDP-N-acetylmuramoyl-L-alanine  (cytosol)
   Genes: HMPREF0731_RS10240
   MetaNetX MNXR55986

21. UDP-N-acetylmuramoyl-L-alanyl-D-glutamate synthetase, EC 6.3.2.9
   ATP + D-Glutamate + UDP-N-acetylmuramoyl-L-alanine -> ADP + H+ + phosphate + UDP-N-acetylmuramoyl-L-alanyl-D-glutamate  (cytosol)
   Genes: HMPREF0731_RS10255
   MetaNetX MNXR5205

22. UDP-N-acetylmuramoyl-L-alanyl-D-glutamyl-meso-2,6-diaminopimelate synthetase, EC 6.3.2.13
   meso-2,6-Diaminoheptanedioate + ATP + UDP-N-acetylmuramoyl-L-alanyl-D-glutamate -> ADP + H+ + phosphate + UDP-N-acetylmuramoyl-L-alanyl-D-gamma-glutamyl-meso-2,6-diaminopimelate  (cytosol)
   Genes: HMPREF0731_RS20365
   MetaNetX MNXR5186

23. UDP-N-acetylmuramoyl-L-alanyl-D-glutamyl-meso-2,6-diaminopimeloyl-D-alanyl-D-alanine synthetase, EC 6.3.2.15
   D-Alanyl-D-alanine + ATP + UDP-N-acetylmuramoyl-L-alanyl-D-gamma-glutamyl-meso-2,6-diaminopimelate -> ADP + H+ + phosphate + UDP-N-acetylmuramoyl-L-alanyl-D-glutamyl-meso-2,6-diaminopimeloyl-D-alanyl-D-alanine  (cytosol)
   MetaNetX MNXR5251

24. phospho-N-acetylmuramoyl-pentapeptide-transferase (meso-2,6-diaminopimelate), EC 2.7.8.13
   Undecaprenyl phosphate + UDP-N-acetylmuramoyl-L-alanyl-D-glutamyl-meso-2,6-diaminopimeloyl-D-alanyl-D-alanine -> Undecaprenyl-diphospho-N-acetylmuramoyl-L-alanyl-D-glutamyl-meso-2,6-diaminopimeloyl-D-alanyl-D-alanine + UMP  (cytosol)
   Genes: HMPREF0731_RS19720
   MetaNetX MNXR4101

25. UDP-N-acetylglucosamine-N-acetylmuramyl-(pentapeptide)pyrophosphoryl-undecaprenol N-acetylglucosamine transferase, EC 2.4.1.227
   UDP-N-acetyl-alpha-D-glucosamine(2-) + Undecaprenyl-diphospho-N-acetylmuramoyl-L-alanyl-D-glutamyl-meso-2,6-diaminopimeloyl-D-alanyl-D-alanine -> H+ + Undecaprenyl-diphospho-N-acetylmuramoyl-(N-acetylglucosamine)-L-ala-D-glu-meso-2,6-diaminopimeloyl-D-ala-D-ala + UDP  (cytosol)
   MetaNetX MNXR55985

26. glutamine synthetase (uaagmda), EC 6.3.1.2
   ATP + Ammonium + Undecaprenyl-diphospho-N-acetylmuramoyl-(N-acetylglucosamine)-L-ala-D-glu-meso-2,6-diaminopimeloyl-D-ala-D-ala -> ADP + H+ + phosphate + Undecaprenyl-diphospho-N-acetylmuramoyl-(N-acetylglucosamine)-L-alanyl-D-glutaminyl-meso-2,6-diaminopimeloyl-D-alanyl-D-alanine  (cytosol)
   Genes: HMPREF0731_RS02990
   MetaNetX MNXR83021

27. Peptidoglycan subunit synthesis
   Peptidoglycan polymer (n-1 subunits) + H+ + Undecaprenyl-diphospho-N-acetylmuramoyl-(N-acetylglucosamine)-L-ala-D-glu-meso-2,6-diaminopimeloyl-D-ala-D-ala -> Peptidoglycan polymer (n subunits) + CO2 + Undecaprenyl diphosphate  (cytosol)
   Genes: HMPREF0731_RS16860 or HMPREF0731_RS14440 or HMPREF0731_RS14320
   MetaNetX MNXR67415

28. undecaprenyl-diphosphatase, EC 3.6.1.27
   H2O + Undecaprenyl diphosphate -> H+ + phosphate + Undecaprenyl phosphate  (cytosol)
   Genes: HMPREF0731_RS13485
   MetaNetX MNXR55989

29. UDP-N-acetylglucosamine:undecaprenylphosphate N-acetylglucosamine -1-phosphate transferase, EC 2.7.8.33
   UDP-N-acetyl-alpha-D-glucosamine(2-) + Undecaprenyl phosphate -> UMP + Undecaprenyl diphospho N-acetyl-glucosamine  (cytosol)
   Genes: HMPREF0731_RS06910
   MetaNetX MNXR81467

30. phospho-N-acetylmuramoyl-pentapeptide-transferase (gamma-glutamate), EC 2.7.8.13
   UDP-N-acetylmuramoyl-L-alanyl-gamma-D-glutamyl-L-lysyl-D-alanyl-D-alanine + Undecaprenyl phosphate -> Undecaprenyl-diphospho-N-acetylmuramoyl-L-alanyl-gamma-D-glutamyl-L-lysyl-D-alanyl-D-alanine + UMP  (cytosol)
   Genes: HMPREF0731_RS19720
   MetaNetX MNXR55822

31. Undecaprenyl diphosphate synthase, EC 2.5.1.31
   Farnesyl diphosphate + 8 Isopentenyl diphosphate -> 8 Diphosphate + Undecaprenyl diphosphate  (cytosol)
   Genes: HMPREF0731_RS04115
   MetaNetX MNXR55990